A KEGG organism pathway
Organism: Nocardiopsis dassonvillei (Prokaryotes > Bacteria > Actinomycetota > Nocardiopsis)
Projected from a reference pathway through KEGG orthologs, so not all of it need apply to this organism.

[Reactions]
  3-Cyano-L-alanine => gamma-Glutamyl-beta-cyanoalanine. 3-Cyano-L-alanine + L-Glutamate <=> gamma-Glutamyl-beta-cyanoalanine + H2O (R03970, EC 2.3.2.2). Catalysed by gamma-glutamyltranspeptidase / glutathione hydrolase: Ndas_0574.
  3-Aminopropiononitrile => gamma-Glutamyl-beta-aminopropiononitrile. 3-Aminopropiononitrile + L-Glutamate <=> gamma-Glutamyl-beta-aminopropiononitrile + H2O (R03971, EC 2.3.2.2). Catalysed by gamma-glutamyltranspeptidase / glutathione hydrolase: Ndas_0574.
  Dhurrin => (S)-4-Hydroxymandelonitrile. Dhurrin + H2O <=> (S)-4-Hydroxymandelonitrile + beta-D-Glucose (R10035, EC 3.2.1.21). Catalysed by beta-glucosidase: Ndas_1022, Ndas_5566; beta-glucosidase: Ndas_0808, Ndas_2534, Ndas_3225.
  Glycine <=> L-Serine. 5,10-Methylenetetrahydrofolate + Glycine + H2O <=> Tetrahydrofolate + L-Serine (R00945, EC 2.1.2.1). Catalysed by glycine hydroxymethyltransferase: Ndas_0424.
  Prunasin => Mandelonitrile. Prunasin + H2O <=> Mandelonitrile + D-Glucose (R02558, EC 3.2.1.21). Catalysed by beta-glucosidase: Ndas_1022, Ndas_5566; beta-glucosidase: Ndas_0808, Ndas_2534, Ndas_3225.
  Amygdalin => Prunasin. Prunasin + D-Glucose <=> Amygdalin + H2O (R02985, EC 3.2.1.21). Catalysed by beta-glucosidase: Ndas_1022, Ndas_5566; beta-glucosidase: Ndas_0808, Ndas_2534, Ndas_3225.
  Lotaustralin => (2R)-2-Hydroxy-2-methylbutanenitrile. Lotaustralin + H2O <=> (2R)-2-Hydroxy-2-methylbutanenitrile + beta-D-Glucose (R10039, EC 3.2.1.21). Catalysed by beta-glucosidase: Ndas_1022, Ndas_5566; beta-glucosidase: Ndas_0808, Ndas_2534, Ndas_3225.
  Linamarin => Acetone cyanohydrin. Linamarin + H2O <=> Acetone cyanohydrin + beta-D-Glucose (R10040, EC 3.2.1.21). Catalysed by beta-glucosidase: Ndas_1022, Ndas_5566; beta-glucosidase: Ndas_0808, Ndas_2534, Ndas_3225.

Name of this pathway: Cyanoamino acid metabolism - Nocardiopsis dassonvillei
KEGG pathway nda00460
Class: Metabolism > Metabolism of other amino acids
